CTP biosynthesis via salvage pathway in Hoylesella marshii DSM 16973 = JCM 13450

Class: Pyrimidine metabolism. Proteins placed by automatic annotation (unreviewed entries).

Sub-pathway: CTP from cytidine
Step 1 of 3: uridine/cytidine kinase (EC 2.7.1.48). Genes: udk (HMPREF0658_1920, E0NUR5)
  uridine + ATP = UMP + ADP + H(+) [RHEA:16825]
  cytidine + ATP = CMP + ADP + H(+) [RHEA:24674]
